Organism: Halomonas chromatireducens. Proteins placed by automatic annotation (unreviewed entries).

Sub-pathway: acetoacetate and fumarate from L-phenylalanine
Step 1 of 6: phenylalanine 4-monooxygenase (EC 1.14.16.1). Genes: phhA (LOKO_00072, A0A0X8HAQ9)
  (6R)-L-erythro-5,6,7,8-tetrahydrobiopterin + L-phenylalanine + O2 = (4aS,6R)-4a-hydroxy-L-erythro-5,6,7,8-tetrahydrobiopterin + L-tyrosine [RHEA:20273]
Step 4 of 6: homogentisate 1,2-dioxygenase (EC 1.13.11.5). Genes: hmgA (LOKO_00976, A0A109UL68)
  homogentisate + O2 = 4-maleylacetoacetate + H(+) [RHEA:15449]

Pathway: L-phenylalanine degradation (amino-acid degradation) in Halomonas chromatireducens.
